Pyrimidine catabolism in Klebsiella michiganensis FDAARGOS 66
Subsystem of AGORA2 Klebsiella michiganensis FDAARGOS 66, a genome-scale metabolic model of Klebsiella michiganensis FDAARGOS 66, version 2.01. It holds 14 reactions and 11 genes.
Reactions are grouped by the subsystem they have in other AGORA2 strains.

1. Beta-Ureidopropionase (D-3-Amino-Isobutanoate Forming)
   3-Ureidoisobutyrate + H2O + 2 H+ → D-3-Amino-isobutanoate + CO2 + Ammonium  (cytoplasm)
   Genes: Klebsiella_michiganensis_FDAARGOS_66__.RAST.CDS.123 or Klebsiella_michiganensis_FDAARGOS_66__.RAST.CDS.3524
   MetaNetX MNXR96346

2. Cytosine Deaminase, EC 3.5.4.1
   cytosine + H2O + H+ → Ammonium + uracil  (cytoplasm)
   Genes: Klebsiella_michiganensis_FDAARGOS_66__.RAST.CDS.3594 or Klebsiella_michiganensis_FDAARGOS_66__.RAST.CDS.1479
   Rhea 20608; KEGG R00974; MetaNetX MNXR96927

3. Pyrimidine-Nucleoside Phosphorylase (Uracil), EC 2.4.2.2, 2.4.2.3
   phosphate + Uridine ⇌ alpha-D-Ribose 1-phosphate + uracil  (cytoplasm)
   Genes: Klebsiella_michiganensis_FDAARGOS_66__.RAST.CDS.2144
   Rhea 24391; KEGG R01876; MetaNetX MNXR103377

4. DUTP Diphosphatase, EC 3.6.1.-, 3.6.1.23, 3.6.1.9
   dUTP + H2O → dUMP + H+ + Diphosphate  (cytoplasm)
   Genes: Klebsiella_michiganensis_FDAARGOS_66__.RAST.CDS.1773
   Rhea 10251; KEGG R02100; MetaNetX MNXR97822

5. 5-Nucleotidase (dUMP), EC 3.1.3.5, 3.1.3.89
   dUMP + H2O → Deoxyuridine + phosphate  (cytoplasm)
   Genes: Klebsiella_michiganensis_FDAARGOS_66__.RAST.CDS.3291 or Klebsiella_michiganensis_FDAARGOS_66__.RAST.CDS.753 or Klebsiella_michiganensis_FDAARGOS_66__.RAST.CDS.2589
   Rhea 29358; KEGG R02102; MetaNetX MNXR102028

6. 5-Methylcytosine aminohydrolase, EC 3.5.4.1
   5-Methylcytosine + H2O + H+ → Ammonium + Thymine  (cytoplasm)
   Genes: Klebsiella_michiganensis_FDAARGOS_66__.RAST.CDS.3594 or Klebsiella_michiganensis_FDAARGOS_66__.RAST.CDS.1479
   MetaNetX MNXR83288

7. Thymidine Phosphorylase, EC 2.4.2.2, 2.4.2.4
   phosphate + Thymidine ⇌ 2-Deoxy-D-ribose 1-phosphate + Thymine  (cytoplasm)
   Genes: Klebsiella_michiganensis_FDAARGOS_66__.RAST.CDS.2719
   KEGG R01570; MetaNetX MNXR104887

8. 5-Nucleotidase (UMP), EC 3.1.3.5
   H2O + UMP → phosphate + Uridine  (cytoplasm)
   Genes: Klebsiella_michiganensis_FDAARGOS_66__.RAST.CDS.3291
   Rhea 29362; KEGG R00963; MetaNetX MNXR102032

9. 5-Nucleotidase (dCMP), EC 3.1.3.5, 3.1.3.89
   dCMP + H2O → Deoxycytidine + phosphate  (cytoplasm)
   Genes: Klebsiella_michiganensis_FDAARGOS_66__.RAST.CDS.3291
   Rhea 29366; KEGG R01664; MetaNetX MNXR102033

10. Deoxycytidine Deaminase, EC 3.5.4.5
   Deoxycytidine + H2O + H+ → Deoxyuridine + Ammonium  (cytoplasm)
   Genes: Klebsiella_michiganensis_FDAARGOS_66__.RAST.CDS.6007
   Rhea 13436; KEGG R02485; MetaNetX MNXR97207

11. 5-Nucleotidase (CMP), EC 3.1.3.5, 3.1.3.91
   CMP + H2O → Cytidine + phosphate  (cytoplasm)
   Genes: Klebsiella_michiganensis_FDAARGOS_66__.RAST.CDS.3291
   Rhea 29370; KEGG R00511; MetaNetX MNXR102034

12. Cytidine Deaminase, EC 3.5.4.5
   Cytidine + H2O + H+ → Ammonium + Uridine  (cytoplasm)
   Genes: Klebsiella_michiganensis_FDAARGOS_66__.RAST.CDS.6007
   Rhea 16072; KEGG R01878; MetaNetX MNXR97039

13. 5-Nucleotidase (dTMP), EC 3.1.3.35, 3.1.3.5, 3.1.3.89
   dTMP + H2O → phosphate + Thymidine  (cytoplasm)
   Genes: Klebsiella_michiganensis_FDAARGOS_66__.RAST.CDS.3291
   Rhea 11083; KEGG R01569; MetaNetX MNXR102035

14. B-Ureidopropionase, EC 3.5.1.6
   N-carbamoyl-beta-alaninate + H2O + 2 H+ → beta-alanine + CO2 + Ammonium  (cytoplasm)
   Genes: Klebsiella_michiganensis_FDAARGOS_66__.RAST.CDS.3524 or Klebsiella_michiganensis_FDAARGOS_66__.RAST.CDS.123
   KEGG R00905; MetaNetX MNXR96347